Protein lipoylation via endogenous pathway in Pontibacter qinzhouensis

Class: Protein modification. Proteins placed by automatic annotation (unreviewed entries).

Sub-pathway: protein N(6)-(lipoyl)lysine from octanoyl-[acyl-carrier-protein]
Step 1 of 2: lipoyl(octanoyl) transferase (EC 2.3.1.181). Genes: lipB (FVR03_15950, A0A5C8JIE0)
  octanoyl-[ACP] + L-lysyl-[protein] = N(6)-octanoyl-L-lysyl-[protein] + holo-[ACP] + H(+) [RHEA:17665]
Step 2 of 2: lipoyl synthase (EC 2.8.1.8). Genes: lipA (FVR03_14775, A0A5C8JMH6)
  [[Fe-S] cluster scaffold protein carrying a second [4Fe-4S](2+) cluster] + N(6)-octanoyl-L-lysyl-[protein] + 2 oxidized [2Fe-2S]-[ferredoxin] + 2 S-adenosyl-L-methionine + 4 H(+) = [[Fe-S] cluster scaffold protein] + N(6)-[(R)-dihydrolipoyl]-L-lysyl-[protein] + 4 Fe(3+) + 2 hydrogen sulfide + 2 5'-deoxyadenosine + 2 L-methionine + 2 reduced [2Fe-2S]-[ferredoxin] [RHEA:16585]
